Organism: Microbacterium saccharophilum. Proteins placed by automatic annotation (unreviewed entries).

Member: ribonucleoside-diphosphate reductase (EC 1.17.4.1). Genes: nrdE (FVP74_07125, A0A5C8I5J5), nrdF (FVP74_07120, A0A5C8I6J4)
  a 2'-deoxyribonucleoside 5'-diphosphate + [thioredoxin]-disulfide + H2O = a ribonucleoside 5'-diphosphate + [thioredoxin]-dithiol [RHEA:23252]

Pathway: DNA replication (genetic information processing) in Microbacterium saccharophilum.
